MapMan bin: Protein homeostasis > proteolysis > metallopeptidase activities > aminopeptidase activities
Species: Miscanthus sinensis
Database: MapMan bin assignment (PLAZA 5.0)
Identifier: 19.4.5.6
Parent bin: Protein homeostasis > proteolysis > metallopeptidase activities
Child terms with annotated genes: Protein homeostasis > proteolysis > metallopeptidase activities > aminopeptidase activities > M24-class methionyl aminopeptidase (MAP1) (7); Protein homeostasis > proteolysis > metallopeptidase activities > aminopeptidase activities > M24-class methionyl aminopeptidase (MAP2) (6); Protein homeostasis > proteolysis > metallopeptidase activities > aminopeptidase activities > M17-class leucyl aminopeptidase (LAP) (5); Protein homeostasis > proteolysis > metallopeptidase activities > aminopeptidase activities > M18-class aspartyl aminopeptidase (DAP) (5); Protein homeostasis > proteolysis > metallopeptidase activities > aminopeptidase activities > M1-class neutral/aromatic-hydroxyl amino acid aminopeptidase (11); Protein homeostasis > proteolysis > metallopeptidase activities > aminopeptidase activities > M20-class IAA-amino acid hydrolase (16)

Protein homeostasis > proteolysis > metallopeptidase activities > aminopeptidase activities > M24-class methionyl aminopeptidase (MAP1) (7):
Misin11G205500, Misin03G274800, Misin07G502800, MisinT284100, Misin13G054300, Misin07G139100, Misin08G300600

Protein homeostasis > proteolysis > metallopeptidase activities > aminopeptidase activities > M24-class methionyl aminopeptidase (MAP2) (6):
Misin07G235800 Misin07G255100 Misin13G171400 Misin13G179400 Misin14G165400 MisinT037300

Protein homeostasis > proteolysis > metallopeptidase activities > aminopeptidase activities > M17-class leucyl aminopeptidase (LAP) (5):
Misin07G362000, Misin07G375300, Misin07G524400, Misin08G141500, Misin08G308200

Protein homeostasis > proteolysis > metallopeptidase activities > aminopeptidase activities > M18-class aspartyl aminopeptidase (DAP) (5):
Misin05G239000, Misin05G384300, Misin06G213200, Misin06G322100, Misin06G386900

Protein homeostasis > proteolysis > metallopeptidase activities > aminopeptidase activities > M1-class neutral/aromatic-hydroxyl amino acid aminopeptidase (11):
Misin01G028600 Misin02G011800 Misin04G168000 Misin04G168200 Misin07G093300 Misin07G271300 Misin07G314800 Misin13G085300 Misin13G144800 MisinT461000 MisinT553300

Protein homeostasis > proteolysis > metallopeptidase activities > aminopeptidase activities > M20-class IAA-amino acid hydrolase (16):
- Misin03G063000
- Misin06G243600
- MisinT458900
- Misin14G047800
- Misin04G095500
- Misin19G250000
- Misin12G152200
- Misin05G174100
- Misin04G095300
- Misin18G241800
- Misin04G095400
- Misin02G007800
- Misin05G260500
- Misin02G007900
- Misin06G164900
- Misin03G062900
